# Pyruvate metabolism - Anabaena cylindrica
KEGG pathway acy00620
Organism: Anabaena cylindrica (Prokaryotes > Bacteria > Cyanobacteriota > Anabaena)
Derived from the reference map by orthology, which does not show that the pathway is active here.
Class: Metabolism > Carbohydrate metabolism

Pyruvate oxidation, pyruvate => acetyl-CoA (module M00307, complete in this genome)
Step 1: Pyruvate + Thiamin diphosphate => 2-(alpha-Hydroxyethyl)thiamine diphosphate. Pyruvate + Thiamin diphosphate <=> 2-(alpha-Hydroxyethyl)thiamine diphosphate + CO2 (R00014, EC 1.2.4.1). Catalysed by pyruvate dehydrogenase E1 component subunit alpha: Anacy_1074; pyruvate dehydrogenase E1 component subunit beta: Anacy_1419.
Step 2: 2-(alpha-Hydroxyethyl)thiamine diphosphate + Enzyme N6-(lipoyl)lysine <=> [Dihydrolipoyllysine-residue acetyltransferase] S-acetyldihydrolipoyllysine + Thiamin diphosphate (R03270, EC 1.2.4.1). Catalysed by pyruvate dehydrogenase E1 component subunit alpha: Anacy_1074; pyruvate dehydrogenase E1 component subunit beta: Anacy_1419.
Step 3: [Dihydrolipoyllysine-residue acetyltransferase] S-acetyldihydrolipoyllysine <=> Acetyl-CoA + Enzyme N6-(dihydrolipoyl)lysine. Acetyl-CoA + Enzyme N6-(dihydrolipoyl)lysine <=> CoA + [Dihydrolipoyllysine-residue acetyltransferase] S-acetyldihydrolipoyllysine (R02569, EC 2.3.1.12). Catalysed by pyruvate dehydrogenase E2 component (dihydrolipoyllysine-residue acetyltransferase): Anacy_0663.
- Alternative to steps 1-3: Pyruvate => Acetyl-CoA. Pyruvate + CoA + NAD+ <=> Acetyl-CoA + CO2 + NADH + H+ (R00209, EC 1.2.1.104). Catalysed by pyruvate dehydrogenase E1 component subunit alpha: Anacy_1074; pyruvate dehydrogenase E1 component subunit beta: Anacy_1419; dihydrolipoyl dehydrogenase: Anacy_3581; pyruvate dehydrogenase E2 component (dihydrolipoyllysine-residue acetyltransferase): Anacy_0663. Alternatively: 2 Reduced ferredoxin + Acetyl-CoA + CO2 + 2 H+ <=> 2 Oxidized ferredoxin + Pyruvate + CoA (R01196, EC 1.2.7.1). Catalysed by pyruvate-ferredoxin/flavodoxin oxidoreductase: Anacy_0789. Alternatively: Pyruvate + CoA + Oxidized flavodoxin <=> Acetyl-CoA + CO2 + Reduced flavodoxin (R10866, EC 1.2.8.1). Catalysed by pyruvate-ferredoxin/flavodoxin oxidoreductase: Anacy_0789.
Step 4: Enzyme N6-(dihydrolipoyl)lysine <=> Enzyme N6-(lipoyl)lysine. Enzyme N6-(dihydrolipoyl)lysine + NAD+ <=> Enzyme N6-(lipoyl)lysine + NADH + H+ (R07618, EC 1.8.1.4). Catalysed by dihydrolipoyl dehydrogenase: Anacy_3581.

Further reactions
- Phosphoenolpyruvate => Oxaloacetate. Orthophosphate + Oxaloacetate <=> H2O + Phosphoenolpyruvate + CO2 (R00345, EC 4.1.1.31). Catalysed by phosphoenolpyruvate carboxylase: Anacy_0961.
- Acetyl phosphate <=> Acetate. ATP + Acetate <=> ADP + Acetyl phosphate (R00315, EC 2.7.2.1). Catalysed by acetate kinase: Anacy_2088.
- Pyruvate <=> Phosphoenolpyruvate. ATP + Pyruvate + H2O <=> AMP + Phosphoenolpyruvate + Orthophosphate (R00199, EC 2.7.9.2). Catalysed by pyruvate, water dikinase: Anacy_2903, Anacy_4206, Anacy_4458.
- Phosphoenolpyruvate => Pyruvate. ATP + Pyruvate <=> ADP + Phosphoenolpyruvate (R00200, EC 2.7.1.40). Catalysed by pyruvate kinase: Anacy_0502, Anacy_4916.
- Acetyl phosphate => Acetate. Acetyl phosphate + H2O <=> Acetate + Orthophosphate (R00317, EC 3.6.1.7). Catalysed by acylphosphatase: Anacy_4325.
- Acetyl-CoA => (R)-2-Hydroxybutane-1,2,4-tricarboxylate. Acetyl-CoA + H2O + 2-Oxoglutarate <=> (R)-2-Hydroxybutane-1,2,4-tricarboxylate + CoA (R00271, EC 2.3.3.14). Catalysed by homocitrate synthase NifV: Anacy_0218.
- (S)-Malate <=> Pyruvate. (S)-Malate + NAD+ <=> Pyruvate + CO2 + NADH + H+ (R00214, EC 1.1.1.38). Catalysed by malate dehydrogenase (oxaloacetate-decarboxylating): Anacy_0952.
- Acetyl-CoA => Malonyl-CoA. ATP + Acetyl-CoA + HCO3- <=> ADP + Orthophosphate + Malonyl-CoA (R00742, EC 6.4.1.2). Catalysed by acetyl-CoA carboxylase, biotin carboxylase subunit: Anacy_0400; acetyl-CoA carboxylase carboxyl transferase subunit beta: Anacy_1851; acetyl-CoA carboxylase biotin carboxyl carrier protein: Anacy_0272.
- Acetyl-CoA => alpha-Isopropylmalate. alpha-Isopropylmalate + CoA <=> Acetyl-CoA + 3-Methyl-2-oxobutanoic acid + H2O (R01213, EC 2.3.3.13). Catalysed by 2-isopropylmalate synthase: Anacy_0912, Anacy_5108.
- (R)-Lactate <=> Pyruvate. (R)-Lactate + NAD+ <=> Pyruvate + NADH + H+ (R00704, EC 1.1.1.28). Catalysed by D-lactate dehydrogenase: Anacy_2307.
- Phosphoenolpyruvate => Pyruvate. Nucleoside triphosphate + Pyruvate <=> NDP + Phosphoenolpyruvate (R02320, EC 2.7.1.40). Catalysed by pyruvate kinase: Anacy_0502, Anacy_4916.
- Acetaldehyde <=> Acetate. Acetaldehyde + NAD+ + H2O <=> Acetate + NADH + H+ (R00710, EC 1.2.1.3). Catalysed by aldehyde dehydrogenase (NAD+): Anacy_5572.
- Ethanol <=> Acetaldehyde. Ethanol + NAD+ <=> Acetaldehyde + NADH + H+ (R00754, EC 1.1.1.1). Catalysed by S-(hydroxymethyl)glutathione dehydrogenase / alcohol dehydrogenase: Anacy_1466.
- (R)-S-Lactoylglutathione => (R)-Lactate. (R)-S-Lactoylglutathione + H2O <=> Glutathione + (R)-Lactate (R01736, EC 3.1.2.6). Catalysed by hydroxyacylglutathione hydrolase: Anacy_3424.
- (R)-S-Lactoylglutathione <=> Methylglyoxal. (R)-S-Lactoylglutathione <=> Glutathione + Methylglyoxal (R02530, EC 4.4.1.5). Catalysed by lactoylglutathione lyase: Anacy_2762.

Other genes on the map
- Anacy_2971: acetyl-coenzyme
- Anacy_3391: Acetyl-coenzyme

Modules complete in this genome
- Pyruvate oxidation, pyruvate => acetyl-CoA (M00307)
